1,6-anhydro-N-acetylmuramate degradation in Microbacterium hatanonis

Class: Amino-sugar metabolism. Proteins placed by automatic annotation (unreviewed entries).

Member: anhydro-N-acetylmuramic acid kinase (EC 2.7.1.170). Genes: anmK (FVP77_12350, A0A5C8HUG4)
  1,6-anhydro-N-acetyl-beta-muramate + ATP + H2O = N-acetyl-D-muramate 6-phosphate + ADP + H(+) [RHEA:24952]
